L-methionine biosynthesis via de novo pathway in Rhodopseudomonas faecalis

Class: Amino-acid biosynthesis. Proteins placed by automatic annotation (unreviewed entries).

Sub-pathway: L-homocysteine from O-succinyl-L-homoserine
Step 1 of 1. Genes: metZ (BJ122_12810, A0A318TN96)
  O-succinyl-L-homoserine + hydrogen sulfide = L-homocysteine + succinate [RHEA:27826]

Sub-pathway: L-homoserine from L-aspartate
Step 1 of 3: aspartate kinase (EC 2.7.2.4). Genes: BJ122_12162 (A0A318T8P0)
  L-aspartate + ATP = 4-phospho-L-aspartate + ADP [RHEA:23776]
Step 2 of 3: aspartate-semialdehyde dehydrogenase (EC 1.2.1.11). Genes: asd (BJ122_1243, A0A318TBR9)
  L-aspartate 4-semialdehyde + phosphate + NADP(+) = 4-phospho-L-aspartate + NADPH + H(+) [RHEA:24284]

Sub-pathway: L-methionine from L-homocysteine (MetE route)
Step 1 of 1: 5-methyltetrahydropteroyltriglutamate--homocysteine S-methyltransferase (EC 2.1.1.14). Genes: metE (BJ122_101155, A0A318TU72)
  5-methyltetrahydropteroyltri-L-glutamate + L-homocysteine = tetrahydropteroyltri-L-glutamate + L-methionine [RHEA:21196]

Sub-pathway: L-methionine from L-homocysteine (MetH route)
Step 1 of 1: methionine synthase (EC 2.1.1.13). Genes: BJ122_11867 (A0A318TD61)
  (6S)-5-methyl-5,6,7,8-tetrahydrofolate + L-homocysteine = (6S)-5,6,7,8-tetrahydrofolate + L-methionine [RHEA:11172]

Sub-pathway: O-acetyl-L-homoserine from L-homoserine
Step 1 of 1: homoserine O-acetyltransferase (EC 2.3.1.31). Genes: metXA (BJ122_1336, A0A318T778)
  L-homoserine + acetyl-CoA = O-acetyl-L-homoserine + CoA [RHEA:13701]

Not placed at a step:
Other members. Genes: BJ122_10631 (A0A318TIB0)
